Vitamins and Cofactor Biosynthesis in Proteocatella sphenisci DSM 23131
Subsystem of EMBL GEMs Proteocatella sphenisci DSM 23131, a genome-scale metabolic model of Proteocatella sphenisci DSM 23131. It holds 3 reactions and 3 genes.
The model file names no subsystems; reactions are grouped by the subsystem or pathway that their identifiers have in BiGG, VMH, KEGG or MetaCyc, so a group may be only a fragment of its pathway.

1. Acyl Carrier Protein Synthase (ACPS), EC 3.6.1.-
   CoA + H2O => 2 H+ + Pantetheine 4'-phosphate + Adenosine 3',5'-bisphosphate  (cytosol)
   Genes: WP_028828460.1

2. 2C-methyl-D-erythritol 2,4 cyclodiphosphate dehydratase (MECDPDH4)
   2-C-methyl-D-erythritol 2,4-cyclodiphosphate + H+ + Ferredoxin (reduced form 4:2) => 1-hydroxy-2-methyl-2-(E)-butenyl 4-diphosphate + H2O + Ferredoxin (oxidized form 4:2)  (cytosol)
   Genes: WP_028829891.1

3. Phosphopantothenate-cysteine ligase (PPNCL), EC 6.3.2.5
   D-4'-Phosphopantothenate + CTP + L-Cysteine => N-((R)-4-Phosphopantothenoyl)-L-cysteine + CDP + H+ + Phosphate  (cytosol)
   Genes: WP_028828503.1